Glyoxylate cycle in Devosia marina

Class: Carbohydrate metabolism. Proteins placed by automatic annotation (unreviewed entries).

Sub-pathway: (S)-malate from isocitrate
Step 2 of 2: malate synthase (EC 2.3.3.9). Genes: glcB (GO014_11005, A0A7X3FRR4)
  glyoxylate + acetyl-CoA + H2O = (S)-malate + CoA + H(+) [RHEA:18181]
